# Protein biosynthesis > translation initiation > Pre-Initiation Complex (PIC) module > eIF2 Met-tRNA binding factor activity > eIF2-alpha kinase regulator (GCN20)

Organism: Glycine max
Source: MapMan bin assignment (PLAZA 5.0)

Genes assigned to this bin (2):
- LOC547980 (ABC transporter-like protein)
- LOC100790412 (ABC transporter F family member 3)

Identifier: 17.4.1.2.7
Parent bin: Protein biosynthesis > translation initiation > Pre-Initiation Complex (PIC) module > eIF2 Met-tRNA binding factor activity
